Ligand: sca
Organism: Drosophila melanogaster
Protein name: Protein scabrous

Receptors in cell-cell communication lists:
- if (Integrin alpha-PS2): listed by FlyPhoneDB2; other; moderate rank; prediction